# Arginine and proline metabolism - Pseudoduganella albidiflava
KEGG pathway mali00330
Organism: Pseudoduganella albidiflava (Prokaryotes > Bacteria > Betaproteobacteria > Pseudoduganella)
Genes are placed on KEGG's reference pathway by orthology. The organism may not use every step.
Only part of this genome's gene assignments is listed here.
Class: Metabolism > Amino acid metabolism

## Arginine succinyltransferase pathway, arginine => glutamate (module M00879, complete in this genome)
Step 1: L-Arginine => N2-Succinyl-L-arginine. Reaction R00832.
Step 2: N2-Succinyl-L-arginine => N2-Succinyl-L-ornithine. N2-Succinyl-L-arginine + 2 H2O <=> N2-Succinyl-L-ornithine + CO2 + 2 Ammonia (R04189, EC 3.5.3.23). Catalysed by succinylarginine dihydrolase: astB (EYF70_00020).
Step 3: N2-Succinyl-L-ornithine => N-Succinyl-L-glutamate 5-semialdehyde. N2-Succinyl-L-ornithine + 2-Oxoglutarate <=> N-Succinyl-L-glutamate 5-semialdehyde + L-Glutamate (R04217, EC 2.6.1.81). Catalysed by succinylornithine aminotransferase: astC (EYF70_30960).
Step 4: N-Succinyl-L-glutamate 5-semialdehyde => N-Succinyl-L-glutamate. N-Succinyl-L-glutamate 5-semialdehyde + NAD+ + H2O <=> N-Succinyl-L-glutamate + NADH + H+ (R05049, EC 1.2.1.71). Catalysed by succinylglutamic semialdehyde dehydrogenase: astD (EYF70_00015).
Step 5: N-Succinyl-L-glutamate => L-Glutamate. Reaction R00411.

## Proline degradation, proline => glutamate (module M00970, complete in this genome)
Step 1: L-Proline => (S)-1-Pyrroline-5-carboxylate. L-Proline + Quinone <=> (S)-1-Pyrroline-5-carboxylate + Hydroquinone (R01253, EC 1.5.5.2). Catalysed by RHH-type transcriptional regulator, proline utilization regulon repressor / proline dehydrogenase / delta 1-pyrroline-5-carboxylate dehydrogenase: putA (EYF70_28720).
Step 2: (S)-1-Pyrroline-5-carboxylate <=> L-Glutamate 5-semialdehyde. L-Glutamate 5-semialdehyde <=> (S)-1-Pyrroline-5-carboxylate + H2O (R03314). Non-enzymatic.
Step 3: L-Glutamate 5-semialdehyde => L-Glutamate. L-Glutamate 5-semialdehyde + NADP+ + H2O <=> L-Glutamate + NADPH + H+ (R13148, EC 1.2.1.88). Catalysed by RHH-type transcriptional regulator, proline utilization regulon repressor / proline dehydrogenase / delta 1-pyrroline-5-carboxylate dehydrogenase: putA.

## Further reactions
S-Adenosyl-L-methionine => S-Adenosylmethioninamine. S-Adenosyl-L-methionine + H+ <=> S-Adenosylmethioninamine + CO2 (R00178, EC 4.1.1.50). Catalysed by S-adenosylmethionine decarboxylase: speD (EYF70_28575).
N-Acetylputrescine => N4-Acetylaminobutanal. N-Acetylputrescine + H2O + Oxygen <=> N4-Acetylaminobutanal + Ammonia + Hydrogen peroxide (R04025, EC 1.4.3.4). Catalysed by monoamine oxidase: EYF70_25565.
L-Glutamate => L-Glutamyl 5-phosphate. ATP + L-Glutamate <=> ADP + L-Glutamyl 5-phosphate (R00239, EC 2.7.2.11). Catalysed by glutamate 5-kinase: EYF70_23080.
L-Arginine => L-Ornithine. L-Arginine + H2O <=> L-Ornithine + Urea (R00551, EC 3.5.3.1). Catalysed by arginase: EYF70_15265.
Putrescine => 4-Aminobutyraldehyde. Putrescine + Pyruvate <=> 4-Aminobutyraldehyde + L-Alanine (R08714, EC 2.6.1.113). Catalysed by putrescine---pyruvate transaminase: EYF70_00865.
Creatinine => N-Methylhydantoin. Creatinine + H2O <=> N-Methylhydantoin + Ammonia (R02922, EC 3.5.4.21). Catalysed by cytosine/creatinine deaminase: EYF70_03615.
L-Glutamate 5-semialdehyde => L-Glutamate. L-Glutamate 5-semialdehyde + NAD+ + H2O <=> L-Glutamate + NADH + H+ (R00245, EC 1.2.1.88). Catalysed by RHH-type transcriptional regulator, proline utilization regulon repressor / proline dehydrogenase / delta 1-pyrroline-5-carboxylate dehydrogenase: putA.
(S)-1-Pyrroline-5-carboxylate => L-Glutamate. (S)-1-Pyrroline-5-carboxylate + NAD+ + 2 H2O <=> L-Glutamate + NADH + H+ (R00707, EC 1.2.1.88). Catalysed by RHH-type transcriptional regulator, proline utilization regulon repressor / proline dehydrogenase / delta 1-pyrroline-5-carboxylate dehydrogenase: putA.
L-4-Hydroxyglutamate semialdehyde => L-erythro-4-Hydroxyglutamate. L-erythro-4-Hydroxyglutamate + NADH + H+ <=> L-4-Hydroxyglutamate semialdehyde + NAD+ + H2O (R05051, EC 1.2.1.88). Catalysed by RHH-type transcriptional regulator, proline utilization regulon repressor / proline dehydrogenase / delta 1-pyrroline-5-carboxylate dehydrogenase: putA.
L-erythro-4-Hydroxyglutamate => (4R)-4-Hydroxy-2-oxoglutarate. L-erythro-4-Hydroxyglutamate + 2-Oxoglutarate <=> (4R)-4-Hydroxy-2-oxoglutarate + L-Glutamate (R05052, EC 2.6.1.1). Catalysed by aspartate aminotransferase: EYF70_15935.
L-1-Pyrroline-3-hydroxy-5-carboxylate => L-erythro-4-Hydroxyglutamate. L-1-Pyrroline-3-hydroxy-5-carboxylate + NAD+ + 2 H2O <=> L-erythro-4-Hydroxyglutamate + NADH + H+ (R04444, EC 1.2.1.88). Catalysed by RHH-type transcriptional regulator, proline utilization regulon repressor / proline dehydrogenase / delta 1-pyrroline-5-carboxylate dehydrogenase: putA.
L-1-Pyrroline-3-hydroxy-5-carboxylate => L-erythro-4-Hydroxyglutamate. L-1-Pyrroline-3-hydroxy-5-carboxylate + NADP+ + 2 H2O <=> L-erythro-4-Hydroxyglutamate + NADPH + H+ (R04445, EC 1.2.1.88). Catalysed by RHH-type transcriptional regulator, proline utilization regulon repressor / proline dehydrogenase / delta 1-pyrroline-5-carboxylate dehydrogenase: putA.
Peptide => L-Proline. Peptide + H2O <=> L-Proline + Peptide (R00135, EC 3.4.11.5). Catalysed by proline iminopeptidase: pip (EYF70_28100).

## Modules complete in this genome
Proline biosynthesis, glutamate => proline (M00015)
Arginine succinyltransferase pathway, arginine => glutamate (M00879)
Proline degradation, proline => glutamate (M00970)
